One subsystem of AGORA2 Bacteroides faecis ERR1203949, a genome-scale metabolic model of Bacteroides faecis ERR1203949, version 2.01: 14 reactions and 16 genes.

- D-Glyceraldehyde + H+ + NADH <-> Glycerol + NAD+ in the cytosol. alcohol dehydrogenase (glycerol) (EC 1.1.1.1), encoded by ERR1203949.contigs.RAST.CDS.4391 or ERR1203949.contigs.RAST.CDS.2345.
- butanol + NAD+ <-> Butanal + H+ + NADH in the cytosol. alcohol dehydrogenase (butanol) (EC 1.1.1.-), encoded by ERR1203949.contigs.RAST.CDS.3523 and unknown gene.
- 2 Ferricytochrome c + D-lactate -> 2 Ferrocytochrome C + 2 H+ + Pyruvate in the cytosol. D-Lactate dehydrogenase irreversible (EC 1.1.2.4, 1.1.2.5), encoded by ERR1203949.contigs.RAST.CDS.3596.
- D-lactate + NAD+ <-> H+ + NADH + Pyruvate in the cytosol. D-Lactate Dehydrogenase (EC 1.1.1.28), encoded by ERR1203949.contigs.RAST.CDS.3596.
- CoA + Pyruvate -> Acetyl-CoA + Formate in the cytosol. pyruvate formate lyase (EC 2.3.1.54), encoded by ERR1203949.contigs.RAST.CDS.754 or (ERR1203949.contigs.RAST.CDS.609 or ERR1203949.contigs.RAST.CDS.753).
- Acetyl-CoA + Carboxybiotin-carboxyl-carrier protein -> Holocarboxylase (biotin covalent bound to Lys residue of apoC) + Malonyl-CoA in the cytosol. Acetyl-CoA:carbon-dioxide ligase (ADP-forming) (EC 6.4.1.2), encoded by (ERR1203949.contigs.RAST.CDS.404 or ERR1203949.contigs.RAST.CDS.1688) and (ERR1203949.contigs.RAST.CDS.404 or ERR1203949.contigs.RAST.CDS.1688).
- Acetyl-CoA + CO2 + Reduced ferredoxin <-> CoA + Oxidized ferredoxin + H+ + Pyruvate in the cytosol. Pyruvate-flavodoxin oxidoreductase (EC 1.2.7.-) (EC 1.2.7.1), encoded by ERR1203949.contigs.RAST.CDS.1529.
- H2O + Pyruvate + Ubiquinone-8 -> Acetate + CO2 + Ubiquinol-8 in the cytosol. pyruvate oxidase (EC 1.2.2.2), encoded by ERR1203949.contigs.RAST.CDS.1481.
- Acetate + ATP <-> Acetyl phosphate + ADP in the cytosol. acetate kinase (EC 2.7.2.1), encoded by ERR1203949.contigs.RAST.CDS.5296.
- Acetyl-CoA + phosphate <-> Acetyl phosphate + CoA in the cytosol. phosphotransacetylase (EC 2.3.1.8), encoded by ERR1203949.contigs.RAST.CDS.5297.
- D-lactate + Ubiquinone-8 -> Pyruvate + Ubiquinol-8 in the cytosol. D-lactate dehydrogenase (EC 1.1.2.4), encoded by ERR1203949.contigs.RAST.CDS.3596.
- L-malate + NADP+ -> CO2 + NADPH + Pyruvate in the cytosol. Malic Enzyme (NADP) (EC 1.1.1.40), encoded by ERR1203949.contigs.RAST.CDS.2092.
- Dihydroxyacetone phosphate -> methylglyoxal + phosphate in the cytosol. Methylglyoxal Synthase (EC 4.2.3.3), encoded by ERR1203949.contigs.RAST.CDS.4808.
- Reduced glutathione + methylglyoxal -> (R)-S-lactoylglutathionate(1-) in the cytosol. Lactoylglutathione Lyase (EC 4.4.1.5), encoded by ERR1203949.contigs.RAST.CDS.3601.

Subsystem: Pyruvate metabolism